Organism: Oryza sativa ssp. indica
Source: MapMan bin assignment (PLAZA 5.0)

Genes assigned to this bin (3):
- OsR498G1019199800.01
- OsR498G0511211600.01
- OsR498G0101963300.01

MapMan bin: Lipid metabolism > glycerolipid biosynthesis > phosphatidylglycerol > phosphatidylglycerophosphate phosphatase (PTPMT)
Identifier: 5.2.7.4
Parent bin: Lipid metabolism > glycerolipid biosynthesis > phosphatidylglycerol
